Glyoxylate Metabolism in Enterovibrio norvegicus DSM 15893
Subsystem of EMBL GEMs Enterovibrio norvegicus DSM 15893, a genome-scale metabolic model of Enterovibrio norvegicus DSM 15893. It holds 4 reactions and 3 genes.
The model file names no subsystems; reactions are grouped by the subsystem or pathway that their identifiers have in BiGG, VMH, KEGG or MetaCyc, so a group may be only a fragment of its pathway.

1. Glyoxalate carboligase, EC 4.1.1.47
   2 Glyoxylate + H+ -> 2-Hydroxy-3-oxopropanoate + CO2  (cytosol)
   Genes: gcl

2. Glycerate kinase, EC 2.7.1.31
   ATP + (R)-Glycerate -> 3-Phospho-D-glycerate + ADP + H+  (cytosol)
   Genes: BM082_RS20785

3. Glycolate dehydrogenase (NAD), EC 1.1.1.79
   Glyoxylate + H+ + NADH -> Glycolate + NAD+  (cytosol)
   Genes: BM082_RS18210

4. Glycolate dehydrogenase (NADP), EC 1.1.1.79
   Glyoxylate + H+ + NADPH -> Glycolate + NADP+  (cytosol)
   Genes: BM082_RS18210

Genes: gcl, BM082_RS20785, BM082_RS18210